MapMan bin: Protein modification > phosphorylation > protein dual-specifity phosphatase families
Species: Setaria viridis
Database: MapMan bin assignment (PLAZA 5.0)
Identifier: 18.4.27
Parent bin: Protein modification > phosphorylation
Child terms with annotated genes: Protein modification > phosphorylation > protein dual-specifity phosphatase families > MAP-kinase phosphatase (7)

Protein modification > phosphorylation > protein dual-specifity phosphatase families > MAP-kinase phosphatase (7):
- LOC117857623 (dual specificity protein phosphatase PHS1)
- LOC117833344 (uncharacterized LOC117833344)
- LOC117856039 (dual specificity protein phosphatase 1B)
- LOC117850467 (protein-tyrosine-phosphatase MKP1)
- LOC117857141 (dual specificity protein phosphatase PHS1)
- LOC117835964 (protein-tyrosine-phosphatase IBR5)
- LOC117852296 (protein-tyrosine-phosphatase IBR5)
